Pathway: Xylene degradation - Brucella inopinata
KEGG pathway bio00622
Organism: Brucella inopinata (Prokaryotes > Bacteria > Alphaproteobacteria > Brucella)
Genes are placed on KEGG's reference pathway by orthology. The organism may not use every step.
Class: Metabolism > Xenobiotics biodegradation and metabolism

Reactions
* 4-Methylcatechol => 2-Hydroxy-5-methyl-cis,cis-muconic semialdehyde. 4-Methylcatechol + Oxygen <=> 2-Hydroxy-5-methyl-cis,cis-muconic semialdehyde (R05295, EC 1.13.11.2). Catalysed by catechol 2,3-dioxygenase: BR141012304_11810.
* 2,3-Dihydroxytoluene => 2-Hydroxy-6-keto-2,4-heptadienoate. 2,3-Dihydroxytoluene + Oxygen <=> 2-Hydroxy-6-keto-2,4-heptadienoate (R04089, EC 1.13.11.2). Catalysed by catechol 2,3-dioxygenase: BR141012304_11810.
